Pathway: Biosynthesis of siderophore group nonribosomal peptides - Collimonas arenae
KEGG pathway care01053
Organism: Collimonas arenae (Prokaryotes > Bacteria > Betaproteobacteria > Collimonas)
The steps and any description are KEGG's general ones. This genome's genes are matched to them by orthology.
Class: Metabolism > Metabolism of terpenoids and polyketides

Reactions
Chorismate <=> Isochorismate (R01717, EC 5.4.4.2). Catalysed by isochorismate synthase: LT85_1804.
Isochorismate => (2S,3S)-2,3-Dihydro-2,3-dihydroxybenzoate. Isochorismate + H2O <=> (2S,3S)-2,3-Dihydro-2,3-dihydroxybenzoate + Pyruvate (R03037, EC 3.3.2.1). Catalysed by bifunctional isochorismate lyase / aryl carrier protein: LT85_1806.
(2S,3S)-2,3-Dihydro-2,3-dihydroxybenzoate => 2,3-Dihydroxybenzoate. (2S,3S)-2,3-Dihydro-2,3-dihydroxybenzoate + NAD+ <=> 2,3-Dihydroxybenzoate + NADH + H+ (R01505, EC 1.3.1.28). Catalysed by 2,3-dihydro-2,3-dihydroxybenzoate dehydrogenase: LT85_1813.
2,3-Dihydroxybenzoate => Enterochelin. 6 ATP + 3 2,3-Dihydroxybenzoate + 3 L-Serine <=> Enterochelin + 6 AMP + 6 Diphosphate (R07644, EC 6.3.2.14). Catalysed by bifunctional isochorismate lyase / aryl carrier protein: LT85_1806; enterobactin synthetase component D / holo-[acyl-carrier protein] synthase: entD (LT85_3375); 2,3-dihydroxybenzoate---[aryl-carrier protein] ligase: LT85_1805.

Compounds on the reference map, across all species
Citrate; 2,3-Dihydroxybenzoate; 3,4-Dihydroxybenzoate; Chorismate; Spermidine; Salicylate; Isochorismate; 3-Dehydroshikimate; (2S,3S)-2,3-Dihydro-2,3-dihydroxybenzoate; Enterochelin; Vibriobactin; Pyochelin; Yersiniabactin; Mycobactin S; Corynebactin; Myxochelin A; Myxochelin B; 3,4-Dihydroxybenzoyl-[aryl-carrier protein]; (3,4-Dihydroxybenzoyl)adenylate; N-Citryl-spermidine; N1-(3,4-Dihydroxybenzoyl)-N8-citryl spermidine; N8,N'8-Citryl-bis(spermidine); N1-(3,4-Dihydroxybenzoyl)-N8,N'8-citryl-bis(spermidine); Petrobactin

Related pathways
Phenylalanine, tyrosine and tryptophan biosynthesis
